Pathway: Biosynthesis of unsaturated fatty acids - Chitinophaga agri
KEGG pathway chih01040
Organism: Chitinophaga agri (Prokaryotes > Bacteria > Bacteroidota > Chitinophaga)
Genes are placed on KEGG's reference pathway by orthology. The organism may not use every step.
Class: Metabolism > Lipid metabolism

Reactions
- Stearoyl-CoA => Oleoyl-CoA. Stearoyl-CoA + 2 Ferrocytochrome b5 + Oxygen + 2 H+ <=> Oleoyl-CoA + 2 Ferricytochrome b5 + 2 H2O (R02222, EC 1.14.19.1). Catalysed by stearoyl-CoA desaturase (Delta-9 desaturase): GWR21_03595, GWR21_06945.
- Palmitoyl-CoA => Palmitoleoyl-CoA. Palmitoyl-CoA + 2 Ferrocytochrome b5 + Oxygen + 2 H+ <=> Palmitoleoyl-CoA + 2 Ferricytochrome b5 + 2 H2O (R12173, EC 1.14.19.1). Catalysed by stearoyl-CoA desaturase (Delta-9 desaturase): GWR21_03595, GWR21_06945.
